Organism: Ricinus communis
Source: PlantRegMap
Method: promoter motif matches that lie in conserved elements or pass the FunTFBS conservation filter

Targets with a functional binding site (FunTFBS) (6):
28402.t000002, 29726.t000139, 29647.t000030, 29333.t000031, 29634.t000069, 29827.t000012

Targets with a motif in a conserved element (35):
28976.t000002, 30170.t000607, 30204.t000065, 28802.t000005, 27828.t000003, 29801.t000109, 29792.t000014, 29794.t000038, 28842.t000027, 28429.t000003, 30111.t000021, 29923.t000002, 29912.t000072, 29792.t000030, 29382.t000003, 29948.t000026, 29912.t000100, 27428.t000006, 29848.t000137, 29878.t000004, 29863.t000033, 29923.t000003, 30143.t000051, 29986.t000001, 30147.t000162,
28179.t000015, 29794.t000066, 28637.t000006, 30174.t000306, 30147.t000386, 30131.t000140, 29991.t000014, 30147.t000689, 29832.t000017, 29742.t000043

Regulon: 29929.t000207 targets
